glycine degradation

Organism: Oryza nivara
Source: OnivaraCyc enzyme list, placed on PMN pathways by enzyme name (computationally predicted pathway/genome database)

Steps:
1. glycine + a tetrahydrofolate + NAD+ => a 5,10-methylenetetrahydrofolate + ammonium + CO2 + NADH (EC 1.4.1.27; GCVMULTI-RXN)
   enzyme: gcv system, encoded by ONIVA02G05650, ONIVA03G43650
2. glycine + a 5,10-methylenetetrahydrofolate + H2O <=> L-serine + a tetrahydrofolate (EC 2.1.2.1; GLYOHMETRANS-RXN)
   enzyme: 5,10-methylenetetrahydrofolate:glycine hydroxymethyltransferase, encoded by ONIVA05G18300, ONIVA12G01730, ONIVA11G12410, ONIVA01G43820, ONIVA01G07670
3. L-serine => pyruvate + ammonium (EC 4.3.1.17; 4.3.1.17-RXN)
   enzyme: L-serine deaminase, encoded by ONIVA04G19540

Genes (8): ONIVA02G05650, ONIVA03G43650, ONIVA05G18300, ONIVA12G01730, ONIVA11G12410, ONIVA01G43820, ONIVA01G07670, ONIVA04G19540

Identifier: PWY0-1608
Pathway class: Glycine Degradation
Evidence in the reference record: experimental
